IMP biosynthesis via salvage pathway in Antarcticimicrobium luteum

Class: Purine metabolism. Proteins placed by automatic annotation (unreviewed entries).

Sub-pathway: IMP from hypoxanthine
Step 1 of 1: hypoxanthine phosphoribosyltransferase (EC 2.4.2.8). Genes: hpt (E1832_13925, A0A4R5UZT5)
  GMP + diphosphate = guanine + 5-phospho-alpha-D-ribose 1-diphosphate [RHEA:25424]
  IMP + diphosphate = hypoxanthine + 5-phospho-alpha-D-ribose 1-diphosphate [RHEA:17973]
